Organism: Dellaglioa algida DSM 15638. Proteins placed by automatic annotation (unreviewed entries).

Sub-pathway: (S)-3-hydroxy-3-methylglutaryl-CoA from (R)-mevalonate
Step 1 of 1: hydroxymethylglutaryl-CoA reductase (EC 1.1.1.88). Genes: FC66_GL000444 (A0A0R1HG52)
  (R)-mevalonate + 2 NAD(+) + CoA = (3S)-3-hydroxy-3-methylglutaryl-CoA + 2 NADH + 2 H(+) [RHEA:14833]

Pathway: (R)-mevalonate degradation (metabolic intermediate metabolism) in Dellaglioa algida DSM 15638.
